Pathway: Linoleic acid metabolism - Pygoscelis adeliae (Adelie penguin)
KEGG pathway padl00591
Organism: Pygoscelis adeliae (Adelie penguin) (Eukaryotes > Animals > Birds > other Neoaves)
Genes are placed on KEGG's reference pathway by orthology. The organism may not use every step.
Only part of this genome's gene assignments is listed here.
Class: Metabolism > Lipid metabolism

Reactions
Phosphatidylcholine => Linoleate. Phosphatidylcholine + H2O <=> 1-Acyl-sn-glycero-3-phosphocholine + Linoleate (R07064, EC 3.1.1.4). Catalysed by secretory phospholipase A2: PLA2G10 (103917626), 103918002, 103918003, 103918004, PLA2G12B (103918461), 103921556, PLA2G1B (103922695), PLA2G12A (103926114); cytosolic phospholipase A2: PLA2G4F (103912806), 103912808, 103912809, 103912844, 103912845, 103912846, 103912848, 103912850, PLA2G4C (103917382), PLA2G4A (103922181); calcium-independent phospholipase A2: PLA2G6 (103924163).
Linoleate => 9(10)-EpOME. Linoleate + Oxygen + NADPH + H+ <=> 9(10)-EpOME + NADP+ + H2O (R07055, EC 1.14.14.1). Catalysed by cytochrome P450 family 2 subfamily C: 103915567, 103918695; cytochrome P450 family 2 subfamily J: 103913325, 103913366; cytochrome P450 family 3 subfamily A: 103913536, 103913537.
Linoleate => 12(13)-EpOME. Linoleate + Oxygen + NADPH + H+ <=> 12(13)-EpOME + NADP+ + H2O (R07056, EC 1.14.14.1). Catalysed by cytochrome P450 family 2 subfamily C: 103915567, 103918695; cytochrome P450 family 2 subfamily J: 103913325, 103913366; cytochrome P450 family 3 subfamily A: 103913536, 103913537.
